A KEGG organism pathway
Organism: Clostridium manihotivorum (Prokaryotes > Bacteria > Clostridia > Clostridium)
Genes are placed on KEGG's reference pathway by orthology. The organism may not use every step.

Reactions
  Digalactosylceramide => Galactosylceramide. Digalactosylceramide + H2O <=> Galactosylceramide + D-Galactose (R04019, EC 3.2.1.22). Catalysed by alpha-galactosidase: C1I91_20595, C1I91_23985.
  Glucosylceramide => N-Acylsphingosine. Glucosylceramide + H2O <=> D-Glucose + N-Acylsphingosine (R01498, EC 3.2.1.45). Catalysed by glucosylceramidase: C1I91_04600.
  Lactosylceramide => Glucosylceramide. Lactosylceramide + H2O <=> Glucosylceramide + D-Galactose (R03355, EC 3.2.1.23). Catalysed by beta-galactosidase: C1I91_01860, C1I91_23600.
  Gangliotriaosylceramide-II3 sulfate => Lactosylceramide sulfate. Gangliotriaosylceramide-II3 sulfate + H2O <=> Lactosylceramide sulfate + N-Acetyl-D-galactosamine (R12963, EC 3.2.1.52). Catalysed by hexosaminidase: C1I91_18480.
  Globoside => alpha-D-Galactosyl-(1->4)-beta-D-galactosyl-(1->4)-beta-D-glucosyl-(1<->1)-ceramide. alpha-D-Galactosyl-(1->4)-beta-D-galactosyl-(1->4)-beta-D-glucosyl-(1<->1)-ceramide + N-Acetyl-D-galactosamine <=> Globoside + H2O (R04184, EC 3.2.1.52). Catalysed by hexosaminidase: C1I91_18480.
  alpha-D-Galactosyl-(1->4)-beta-D-galactosyl-(1->4)-beta-D-glucosyl-(1<->1)-ceramide => Lactosylceramide. alpha-D-Galactosyl-(1->4)-beta-D-galactosyl-(1->4)-beta-D-glucosyl-(1<->1)-ceramide + H2O <=> D-Galactose + Lactosylceramide (R03618, EC 3.2.1.22). Catalysed by alpha-galactosidase: C1I91_20595, C1I91_23985.
  N-Acetyl-D-galactosaminyl-(N-acetylneuraminyl)-D-galactosyl-D-glucosylceramide => GM3. N-Acetyl-D-galactosaminyl-(N-acetylneuraminyl)-D-galactosyl-D-glucosylceramide + H2O <=> GM3 + N-Acetyl-D-galactosamine (R04586, EC 3.2.1.52). Catalysed by hexosaminidase: C1I91_18480.
  GA2 => Lactosylceramide. GA2 + H2O <=> Lactosylceramide + N-Acetyl-D-galactosamine (R03492, EC 3.2.1.52). Catalysed by hexosaminidase: C1I91_18480.
  D-Glucosylsphingosine => Sphingosine. D-Glucosylsphingosine + H2O <=> D-Glucose + Sphingosine (R13178, EC 3.2.1.45). Catalysed by glucosylceramidase: C1I91_04600.

Name of this pathway: Sphingolipid metabolism - Clostridium manihotivorum
KEGG pathway cmah00600
Class: Metabolism > Lipid metabolism
